Selenocysteinyl-tRNA(Sec) biosynthesis in Cryomyces minteri

Class: Aminoacyl-tRNA biosynthesis. Proteins placed by automatic annotation (unreviewed entries).

Member. Genes: B0A49_00715 (A0A4U0XXY7)
  GTP + H2O = GDP + phosphate + H(+) [RHEA:19669]
Other members. Genes: B0A49_11389 (A0A4U0W717), B0A49_08248 (A0A4U0WRV8)
